UDP-alpha-D-glucuronate biosynthesis in Sphingomonas leidyi

Class: Nucleotide-sugar biosynthesis. Proteins placed by automatic annotation (unreviewed entries).

Sub-pathway: UDP-alpha-D-glucuronate from UDP-alpha-D-glucose
Step 1 of 1: UDP-glucose 6-dehydrogenase (EC 1.1.1.22). Genes: FHR20_000543 (A0A7X5ZU05)
  UDP-alpha-D-glucose + 2 NAD(+) + H2O = UDP-alpha-D-glucuronate + 2 NADH + 3 H(+) [RHEA:23596]
